Pyridoxal 5'-phosphate salvage in Chamaesiphon polymorphus CCALA 037

Class: Cofactor metabolism. Proteins placed by automatic annotation (unreviewed entries).

Sub-pathway: pyridoxal 5'-phosphate from pyridoxine 5'-phosphate
Step 1 of 1: pyridoxal 5'-phosphate synthase (EC 1.4.3.5). Genes: pdxH (C7B77_26515, A0A2T1FCT2)
  pyridoxine 5'-phosphate + O2 = pyridoxal 5'-phosphate + H2O2 [RHEA:15149]
  pyridoxamine 5'-phosphate + O2 + H2O = pyridoxal 5'-phosphate + H2O2 + NH4(+) [RHEA:15817]
